Organism: Marchantia polymorpha
Source: MapMan bin assignment (PLAZA 5.0)

Proteolytic component ClpP2 (1):
Mapoly0213s0011

Chaperone component ClpX (2):
Mapoly0002s0296, Mapoly0144s0004

MapMan bin: Protein homeostasis > proteolysis > serine-type peptidase activities > mitochondrion Clp-type protease complex
Identifier: 19.4.2.8
Parent bin: Protein homeostasis > proteolysis > serine-type peptidase activities
Child terms with annotated genes: Protein homeostasis > proteolysis > serine-type peptidase activities > mitochondrion Clp-type protease complex > proteolytic component ClpP2 (1); Protein homeostasis > proteolysis > serine-type peptidase activities > mitochondrion Clp-type protease complex > chaperone component ClpX (2)
